Ergosterol biosynthesis in Pyricularia grisea

Class: Steroid metabolism. Proteins placed by automatic annotation (unreviewed entries).

Other members. Genes: PgNI_02798 (A0A6P8BDS5)
